MapMan bin: Vesicle trafficking > post-Golgi trafficking > coat protein recruiting > ARF-GTPase activation
Species: Triticum dicoccoides
Database: MapMan bin assignment (PLAZA 5.0)
Identifier: 22.3.2.3
Parent bin: Vesicle trafficking > post-Golgi trafficking > coat protein recruiting
Child terms with annotated genes: Vesicle trafficking > post-Golgi trafficking > coat protein recruiting > ARF-GTPase activation > class I ARF-GAP protein (6); Vesicle trafficking > post-Golgi trafficking > coat protein recruiting > ARF-GTPase activation > class II ARF-GAP protein (8); Vesicle trafficking > post-Golgi trafficking > coat protein recruiting > ARF-GTPase activation > class III ARF-GAP protein (7); Vesicle trafficking > post-Golgi trafficking > coat protein recruiting > ARF-GTPase activation > class IV ARF-GAP protein (3)

Vesicle trafficking > post-Golgi trafficking > coat protein recruiting > ARF-GTPase activation > class I ARF-GAP protein (6):
- LOC119302247 (ADP-ribosylation factor GTPase-activating protein AGD3-like)
- LOC119311068 (ADP-ribosylation factor GTPase-activating protein AGD3-like)
- LOC119329287 (ADP-ribosylation factor GTPase-activating protein AGD3-like)
- LOC119337134 (ADP-ribosylation factor GTPase-activating protein AGD3-like)
- TRIDC6AG035660
- TRIDC6BG042500

Vesicle trafficking > post-Golgi trafficking > coat protein recruiting > ARF-GTPase activation > class II ARF-GAP protein (8):
TRIDC1BG034710, LOC119310728, LOC119287314, TRIDC1AG029250, LOC119285297, TRIDC4BG036790, TRIDC2BG030780, TRIDC2AG026340

Vesicle trafficking > post-Golgi trafficking > coat protein recruiting > ARF-GTPase activation > class III ARF-GAP protein (7):
- LOC119277589 (probable ADP-ribosylation factor GTPase-activating protein AGD11)
- LOC119316408 (ADP-ribosylation factor GTPase-activating protein AGD12-like)
- LOC119317697 (ADP-ribosylation factor GTPase-activating protein AGD12-like)
- LOC119322130 (ADP-ribosylation factor GTPase-activating protein AGD12-like)
- LOC119341435 (probable ADP-ribosylation factor GTPase-activating protein AGD11)
- TRIDC3AG069510
- TRIDC3BG079100

Vesicle trafficking > post-Golgi trafficking > coat protein recruiting > ARF-GTPase activation > class IV ARF-GAP protein (3):
LOC119277358, TRIDC3BG054800, TRIDC4BG034980
